Organism: Candidatus Nanopelagicus hibericus. Proteins placed by automatic annotation (unreviewed entries).

Member: aconitate hydratase (EC 4.2.1.3). Genes: B1s21160_02400 (A0A249K8Z5)
  citrate = D-threo-isocitrate [RHEA:10336]
Member: 3-isopropylmalate dehydratase (EC 4.2.1.33). Genes: leuC (B1s21160_04020, A0A249K9M7)
  (2R,3S)-3-isopropylmalate = (2S)-2-isopropylmalate [RHEA:32287]

Pathway: propanoate degradation (organic acid metabolism) in Candidatus Nanopelagicus hibericus.
